Pentose phosphate pathway in Capnocytophaga cynodegmi

Class: Carbohydrate degradation. Proteins placed by automatic annotation (unreviewed entries).

Sub-pathway: D-glyceraldehyde 3-phosphate and beta-D-fructose 6-phosphate from D-ribose 5-phosphate and D-xylulose 5-phosphate (non-oxidative stage)
Step 2 of 3: transaldolase (EC 2.2.1.2). Genes: tal (CCYN2B_140014, A0A0B7H0H5)
  D-sedoheptulose 7-phosphate + D-glyceraldehyde 3-phosphate = D-erythrose 4-phosphate + beta-D-fructose 6-phosphate [RHEA:17053]
